Isoprenoid biosynthesis in archaeon bin779

Genome GCA_020355185.1 (Other_Archaea); 2 of 18 orthologous groups present.

- Idi, Isopentenyldiphosphate isomerase (COG1443; EC 5.3.3.2): JSV92_04480 (UCG95272.1, 176 aa)
  isopentenyl diphosphate = dimethylallyl diphosphate
- IspA, Geranylgeranyl pyrophosphate synthase (COG0142; EC 2.5.1.10): JSV92_01495 (UCG95707.1, 104 aa)
  isopentenyl diphosphate + (2E)-geranyl diphosphate = (2E,6E)-farnesyl diphosphate + diphosphate
Not found in this genome: GlpA (COG0578), GpsA (COG0240), DAK1 (COG2376), GldA (COG0371), PksG (COG3425), HMG1 (COG1257), ERG12 (COG1577), ERG8 (COG3890), MVD1 (COG3407), LldD (COG1304), Dxr (COG0743), IspD (COG1211), IspE (COG1947), IspF (COG0245), IspG (COG0821), IspH (COG0761)
